MapMan bin: Coenzyme metabolism > iron-sulfur cluster assembly machinery > mitochondrial ISC system > assembly phase > scaffold protein (ISU)
Species: Oryza sativa Kitaake
Database: MapMan bin assignment (PLAZA 5.0)
Identifier: 7.11.2.1.2
Parent bin: Coenzyme metabolism > iron-sulfur cluster assembly machinery > mitochondrial ISC system > assembly phase

Genes assigned to this bin (2):
- OsKitaake05g267100
- OsKitaake01g269500
